L-lysine biosynthesis via DAP pathway in Rhizocola hellebori

Class: Amino-acid biosynthesis. Proteins placed by automatic annotation (unreviewed entries).

Sub-pathway: (S)-tetrahydrodipicolinate from L-aspartate
Step 1 of 4: aspartate kinase (EC 2.7.2.4). Genes: lysC (Rhe02_70740, A0A8J3QG35)
  L-aspartate + ATP = 4-phospho-L-aspartate + ADP [RHEA:23776]
Step 2 of 4: aspartate-semialdehyde dehydrogenase (EC 1.2.1.11). Genes: asd (Rhe02_70730, A0A8J3QGQ5)
  L-aspartate 4-semialdehyde + phosphate + NADP(+) = 4-phospho-L-aspartate + NADPH + H(+) [RHEA:24284]
Step 3 of 4: 4-hydroxy-tetrahydrodipicolinate synthase (EC 4.3.3.7). Genes: dapA2_1 (Rhe02_40400, A0A8J3Q887)
  L-aspartate 4-semialdehyde + pyruvate = (2S,4S)-4-hydroxy-2,3,4,5-tetrahydrodipicolinate + H2O + H(+) [RHEA:34171]
Step 4 of 4: 4-hydroxy-tetrahydrodipicolinate reductase (EC 1.17.1.8). Genes: dapB (Rhe02_40530, A0A8J3Q8S0)
  (S)-2,3,4,5-tetrahydrodipicolinate + NADP(+) + H2O = (2S,4S)-4-hydroxy-2,3,4,5-tetrahydrodipicolinate + NADPH + H(+) [RHEA:35331]
  (S)-2,3,4,5-tetrahydrodipicolinate + NAD(+) + H2O = (2S,4S)-4-hydroxy-2,3,4,5-tetrahydrodipicolinate + NADH + H(+) [RHEA:35323]

Sub-pathway: LL-2,6-diaminopimelate from (S)-tetrahydrodipicolinate (succinylase route)
Step 1 of 3: 2,3,4,5-tetrahydropyridine-2,6-dicarboxylate N-succinyltransferase (EC 2.3.1.117). Genes: dapD (Rhe02_81850, A0A8J3QIN7)
  (S)-2,3,4,5-tetrahydrodipicolinate + succinyl-CoA + H2O = (S)-2-succinylamino-6-oxoheptanedioate + CoA [RHEA:17325]

Sub-pathway: DL-2,6-diaminopimelate from LL-2,6-diaminopimelate
Step 1 of 1: diaminopimelate epimerase (EC 5.1.1.7). Genes: dapF (Rhe02_66610, A0A8J3QD71)
  (2S,6S)-2,6-diaminopimelate = meso-2,6-diaminopimelate [RHEA:15393]

Sub-pathway: L-lysine from DL-2,6-diaminopimelate
Step 1 of 1: diaminopimelate decarboxylase (EC 4.1.1.20). Genes: lysA (Rhe02_47000, A0A8J3Q9I0)
  meso-2,6-diaminopimelate + H(+) = L-lysine + CO2 [RHEA:15101]
